Gut microbiome atlas model msp_0566: Porphyrin and chlorophyll metabolism
Organism: unclassified Clostridiales 5 (metagenomic species pangenome msp_0566)
10 reactions.
The model file names no subsystems; reactions are grouped by the subsystem or pathway that their identifiers have in BiGG, VMH, KEGG or MetaCyc, so a group may be only a fragment of its pathway.

reaction | equation | compartment | EC | gene rule | PMID
5-Aminolevulinate hydro-lyase(adding 5-aminolevulinate and | 2 5-Aminolevulinate -> 2 H2O + H+ + Porphobilinogen | cytosol | 4.2.1.24 | - | -
Porphobilinogen ammonia-lyase (polymerizing) | H2O + 4 Porphobilinogen -> 4 NH3 + Hydroxymethylbilane | cytosol | 2.5.1.61, 4.3.1.8 | - | -
Hydroxymethylbilane hydro-lyase(cyclizing) | Hydroxymethylbilane <-> H2O + UroporphyrinogenIII | cytosol | 4.2.1.75 | - | -
Protoporphyrin ferro-lyase | Protoporphyrin + Fe2+ -> Heme + 2 H+ | cytosol | 4.99.1.1 | - | -
(S)-4-Amino-5-oxopentanoate 4,5-aminomutase | 5-Aminolevulinate <-> L-Glutamate1-semialdehyde | cytosol | 5.4.3.8 | - | -
L-glutamate-semialdehyde: NADP+ | NADPH + H+ + L-Glutamyl-tRNA-Glu <-> NADP + L-Glutamate1-semialdehyde + tRNA-Glu | cytosol | 1.2.1.70 | - | -
L-Glutamate:tRNA(Glu) ligase (AMP-forming) | ATP + L-Glutamate + H+ + tRNA-Glu -> PPi + AMP + L-Glutamyl-tRNA-Glu | cytosol | 6.1.1.17, 6.1.1.24 | - | -
alpha-ribazole 5-phosphate phosphatase | H2O + alpha-Ribazole 5'-phosphate -> Phosphate + H+ + alpha-Ribazole | cytosol | 3.1.3.73 | - | -
S-Adenosyl-L-methionine:1-precorrin-6Y C5,15-methyltransferase | 2 S-Adenosyl-L-methionine + Precorrin 6B <-> CO2 + 2 S-Adenosyl-homocysteine + 2 H+ + Precorrin 8 | cytosol | 2.1.1.132 | - | -
coproporphyrinogen-III:S-adenosyl-L-methionine | 2 S-Adenosyl-L-methionine + CoproporphyrinogenIII <-> 2 CO2 + 2 L-Methionine + ProtoporphyrinogenIX + 2 5'-Deoxyadenosine | cytosol | 1.3.99.22 | - | -